CoA synthesis in Eggerthella lenta 1160AFAA
Subsystem of AGORA2 Eggerthella lenta 1160AFAA, a genome-scale metabolic model of Eggerthella lenta 1160AFAA, version 2.01. It holds 10 reactions and 18 genes.

1. acyl-carrier protein synthase, EC 2.7.8.7
   apoprotein + CoA -> acyl carrier protein + H+ + adenosine 3,5-bismonophosphate(4-)  (cytosol)
   Genes: (Eggerthella_lenta_1160AFAABroad.CDS.2626 or Eggerthella_lenta_1160AFAABroad.CDS.2626_CDS) or (Eggerthella_lenta_1160AFAABroad.CDS.1808_CDS or Eggerthella_lenta_1160AFAABroad.CDS.1808)
   MetaNetX MNXR81542

2. Pantothenate Kinase, EC 2.7.1.33
   ATP + (R)-Pantothenate -> D-4-Phosphopantothenate + ADP + H+  (cytosol)
   Genes: Eggerthella_lenta_1160AFAABroad.CDS.1423 or Eggerthella_lenta_1160AFAABroad.CDS.1423_CDS or Eggerthella_lenta_1160AFAABroad.CDS.1015 or Eggerthella_lenta_1160AFAABroad.CDS.1015_CDS
   Rhea 16376; KEGG R03018; MetaNetX MNXR103050

3. Phosphopantothenate-Cysteine Ligase, EC 6.3.2.-, 6.3.2.5
   D-4-Phosphopantothenate + ATP + L-cysteine -> N-((R)-4-Phosphopantothenoyl)-L-cysteine + AMP + H+ + Diphosphate  (cytosol)
   Genes: Eggerthella_lenta_1160AFAABroad.CDS.1668 or Eggerthella_lenta_1160AFAABroad.CDS.1668_CDS
   Rhea 25159; KEGG R04230; MetaNetX MNXR103120

4. Phosphopantothenoylcysteine Decarboxylase, EC 4.1.1.36
   N-((R)-4-Phosphopantothenoyl)-L-cysteine + H+ -> CO2 + Pantetheine 4-phosphate  (cytosol)
   Genes: (Eggerthella_lenta_1160AFAABroad.CDS.1668_CDS or Eggerthella_lenta_1160AFAABroad.CDS.1668) and (Eggerthella_lenta_1160AFAABroad.CDS.1668 or Eggerthella_lenta_1160AFAABroad.CDS.1668_CDS)
   Rhea 16796; KEGG R03269; MetaNetX MNXR103098

5. Phosphopantetheine Adenylyltransferase (Ec 2.7.7.3)
   ATP + H+ + Pantetheine 4-phosphate -> Dephospho-CoA + Diphosphate  (cytosol)
   Genes: Eggerthella_lenta_1160AFAABroad.CDS.1845 or Eggerthella_lenta_1160AFAABroad.CDS.1845_CDS
   MetaNetX MNXR4514

6. Dephospho Coenzyme A Kinase, EC 2.7.1.24
   ATP + Dephospho-CoA -> ADP + CoA + H+  (cytosol)
   Genes: Eggerthella_lenta_1160AFAABroad.CDS.2236_CDS or Eggerthella_lenta_1160AFAABroad.CDS.2236
   Rhea 18248; KEGG R00130; MetaNetX MNXR97762

7. (R)-4-Phosphopantothenate:L-Cysteine Ligase Ec:6.3.2.5
   D-4-Phosphopantothenate + CTP + L-cysteine -> N-((R)-4-Phosphopantothenoyl)-L-cysteine + CMP + H+ + Diphosphate  (cytosol)
   Genes: Eggerthella_lenta_1160AFAABroad.CDS.1668 or Eggerthella_lenta_1160AFAABroad.CDS.1668_CDS
   MetaNetX MNXR4400

8. 2 dehydropantoate formaldehyde lyase 3 methyl 2 oxobutanoate forming
   2-Dehydropantoate <-> 3-methyl-2-oxobutanoate + formaldehyde  (cytosol)
   Genes: Eggerthella_lenta_1160AFAABroad.CDS.2559_CDS or Eggerthella_lenta_1160AFAABroad.CDS.2559
   MetaNetX MNXR7147

9. 3-methyl-2-oxobutanoate hydroxymethyltransferase, EC 2.1.2.11
   3-methyl-2-oxobutanoate + H2O + 5,10-Methylenetetrahydrofolate -> 2-Dehydropantoate + 5,6,7,8-Tetrahydrofolate  (cytosol)
   Genes: Eggerthella_lenta_1160AFAABroad.CDS.2559 or Eggerthella_lenta_1160AFAABroad.CDS.2559_CDS
   MetaNetX MNXR3626

10. 2 dehydropantoate 2 reductase, EC 1.1.1.169
   2-Dehydropantoate + H+ + NADPH <-> NADP+ + (R)-Pantoate  (cytosol)
   Genes: Eggerthella_lenta_1160AFAABroad.CDS.1277_CDS or Eggerthella_lenta_1160AFAABroad.CDS.1277
   MetaNetX MNXR1788